Organism: Intrasporangium calvum DSM 43043, genome GCF_000184685.1 (Actinomycetota); 11 of 12 orthologous groups of one pathway present.

- MetL1, Aspartate kinase (COG0527; EC 2.7.2.4): INTCA_RS02215 (WP_013491303.1, 423 aa)
  L-aspartate + ATP = 4-phospho-L-aspartate + ADP
- Asd, Aspartate-semialdehyde dehydrogenase (COG0136; EC 1.2.1.11): INTCA_RS02880 (WP_013491436.1, 344 aa)
  L-aspartate 4-semialdehyde + phosphate + NADP(+) = 4-phospho-L-aspartate + NADPH + H(+)
- DapA, 4-hydroxy-tetrahydrodipicolinate synthase (COG0329; EC 4.3.3.7): INTCA_RS04785 (WP_013491793.1, 310 aa), INTCA_RS11075 (WP_013493007.1, 294 aa), INTCA_RS16060 (WP_013493977.1, 299 aa)
  L-aspartate 4-semialdehyde + pyruvate = (2S,4S)-4-hydroxy-2,3,4,5-tetrahydrodipicolinate + H2O + H(+)
- DapB, 4-hydroxy-tetrahydrodipicolinate reductase (COG0289; EC 1.17.1.8): INTCA_RS20325 (WP_041308655.1, 257 aa)
  (1) (S)-2,3,4,5-tetrahydrodipicolinate + NAD(+) + H2O = (2S,4S)-4-hydroxy-2,3,4,5-tetrahydrodipicolinate + NADH + H(+). (2) (S)-2,3,4,5-tetrahydrodipicolinate + NADP(+) + H2O = (2S,4S)-4-hydroxy-2,3,4,5-tetrahydrodipicolinate + NADPH + H(+)
- DapD, Tetrahydrodipicolinate N-succinyltransferase (COG2171; EC 2.3.1.117): INTCA_RS13180 (WP_013493422.1, 309 aa)
  (S)-2,3,4,5-tetrahydrodipicolinate + succinyl-CoA + H2O = (S)-2-succinylamino-6-oxoheptanedioate + CoA
- AbgB, N-acetyldiaminopimelate deacetylase (COG1473; EC 3.5.1.47): INTCA_RS06070 (WP_013492044.1, 408 aa), INTCA_RS14575 (WP_013493694.1, 406 aa), INTCA_RS17180 (WP_013494198.1, 402 aa)
  N-acetyl-(2S,6S)-2,6-diaminopimelate + H2O = (2S,6S)-2,6-diaminopimelate + acetate
- DapF, Diaminopimelate epimerase (COG0253; EC 5.1.1.7): INTCA_RS10975 (WP_083807984.1, 283 aa)
  (2S,6S)-2,6-diaminopimelate = meso-2,6-diaminopimelate
- LysA, Diaminopimelate decarboxylase (COG0019; EC 4.1.1.20): INTCA_RS12445 (WP_013493275.1, 475 aa)
  meso-2,6-diaminopimelate + H(+) = L-lysine + CO2
- ARO8, 2-aminoadipate aminotransferase (COG1167; EC 2.6.1.39): INTCA_RS06785 (WP_013492174.1, 477 aa), INTCA_RS08905 (WP_013492585.1, 449 aa), INTCA_RS14095 (WP_013493603.1, 439 aa), INTCA_RS14340 (WP_013493650.1, 470 aa), INTCA_RS18125 (WP_013494382.1, 396 aa)
  L-2-aminoadipate + 2-oxoglutarate = 2-oxoadipate + L-glutamate
- LysX, LysW-2-aminoadipate ligase (COG0189; EC 6.3.2.43): INTCA_RS16230 (WP_013494011.1, 332 aa), INTCA_RS17365 (WP_013494234.1, 419 aa), INTCA_RS18010 (WP_013494360.1, 398 aa)
  [amino-group carrier protein]-C-terminal-L-glutamate + L-2-aminoadipate + ATP = [amino-group carrier protein]-C-terminal-N-(1,4-dicarboxybutan-1-yl)-L-glutamine + ADP + phosphate + H(+)
- Saccharopine reductase, EC 1.5.1.10 (COG1748): INTCA_RS11405 (WP_013493073.1, 425 aa)
Not found in this genome: Lys2b (COG3320)

Pathway or system: Lysine biosynthesis.
